EMBL GEMs Vibrio aerogenes CECT 7868: Anaplerotic Reactions
Organism: Vibrio aerogenes CECT 7868
7 reactions and 9 genes.
The model file names no subsystems; reactions are grouped by the subsystem or pathway that their identifiers have in BiGG, VMH, KEGG or MetaCyc, so a group may be only a fragment of its pathway.

- Isocitrate -> Glyoxylate + Succinate in the cytosol. Isocitrate lyase (EC 4.1.3.1), encoded by WP_073603783.1.
- Acetyl-CoA + Glyoxylate + H2O -> CoA + H+ + L-Malate in the cytosol. Malate synthase (EC 2.3.3.9), encoded by WP_073603806.1.
- L-Malate + NAD+ -> CO2 + NADH + Pyruvate in the cytosol. Malic enzyme (NAD) (EC 1.1.1.39), encoded by WP_073601861.1 or WP_073605881.1.
- H2O + Diphosphate -> H+ + 2 Phosphate in the cytosol. Inorganic diphosphatase (EC 3.6.1.1), encoded by WP_073602949.1 or WP_073603382.1 or WP_073603791.1.
- H2O + Inorganic triphosphate -> H+ + Phosphate + Diphosphate in the cytosol. Inorganic triphosphatase (EC 3.6.1.25), encoded by WP_073603382.1 or WP_073603791.1.
- CO2 + H2O + Phosphoenolpyruvate -> H+ + Oxaloacetate + Phosphate in the cytosol. Phosphoenolpyruvate carboxylase (EC 4.1.1.31), encoded by WP_073601835.1.
- ATP + Oxaloacetate -> ADP + CO2 + Phosphoenolpyruvate in the cytosol. Phosphoenolpyruvate carboxykinase (EC 4.1.1.49), encoded by WP_073603696.1.

Genes: WP_073603783.1, WP_073603806.1, WP_073601861.1, WP_073605881.1, WP_073602949.1, WP_073603382.1, WP_073603791.1, WP_073601835.1, WP_073603696.1